A KEGG organism pathway
Organism: Pseudobacillus badius (Prokaryotes > Bacteria > Bacilli > Pseudobacillus)
Derived from the reference map by orthology, which does not show that the pathway is active here.

## Reactions
- L-Selenocysteine => L-Alanine + Hydrogen selenide. L-Selenocysteine + Reduced acceptor <=> Hydrogen selenide + L-Alanine + Acceptor (R03599, EC 4.4.1.16). Catalysed by cysteine desulfurase / selenocysteine lyase: K7T73_16150.
- Selenate => Adenylyl selenate. ATP + Selenate <=> Diphosphate + Adenylyl selenate (R04929, EC 2.7.7.4). Catalysed by sulfate adenylyltransferase: sat (K7T73_08085), sat (K7T73_17345).
- L-Selenocysteine => L-Selenocystathionine. O-Phosphorylhomoserine + L-Selenocysteine <=> L-Selenocystathionine + Orthophosphate (R04944, EC 2.5.1.48). Catalysed by cystathionine gamma-synthase: K7T73_05245.
- L-Selenocystathionine => Selenohomocysteine. L-Selenocystathionine + H2O <=> Selenohomocysteine + Ammonia + Pyruvate (R04941, EC 4.4.1.13). Catalysed by cysteine-S-conjugate beta-lyase: metC (K7T73_05250); cysteine-S-conjugate beta-lyase: K7T73_15735.
- Selenohomocysteine => L-Selenomethionine. Selenohomocysteine + 5-Methyltetrahydropteroyltri-L-glutamate <=> L-Selenomethionine + Tetrahydropteroyltri-L-glutamate (R09365, EC 2.1.1.13). Catalysed by 5-methyltetrahydrofolate--homocysteine methyltransferase: metH (K7T73_03115); methionine synthase / methylenetetrahydrofolate reductase (NADH): K7T73_03120.
- L-Selenomethionine => Methaneselenol. L-Selenomethionine + H2O <=> Methaneselenol + Ammonia + 2-Oxobutanoate (R04770, EC 4.4.1.11). Catalysed by methionine-gamma-lyase: megL (K7T73_05060).
- L-Selenomethionine => Selenomethionyl-tRNA(Met). ATP + L-Selenomethionine + tRNA(Met) <=> AMP + Diphosphate + Selenomethionyl-tRNA(Met) (R04773, EC 6.1.1.10). Catalysed by methionyl-tRNA synthetase: metG (K7T73_00230).
- L-Selenocysteine => L-Selenocystathionine. O-Succinyl-L-homoserine + L-Selenocysteine <=> L-Selenocystathionine + Succinate (R04946, EC 2.5.1.48). Catalysed by cystathionine gamma-synthase: K7T73_05245.
- Selenite => Hydrogen selenide. Hydrogen selenide + 3 NADP+ + 3 H2O <=> Selenite + 3 NADPH + 5 H+ (R03596, EC 1.8.1.9). Catalysed by thioredoxin reductase (NADPH): trxB (K7T73_17135).
- Methylselenic acid => Methaneselenol. 2 NADPH + 2 H+ + Methylselenic acid <=> 2 NADP+ + 2 H2O + Methaneselenol (R09372, EC 1.8.1.9). Catalysed by thioredoxin reductase (NADPH): trxB.

This pathway is Selenocompound metabolism - Pseudobacillus badius.
KEGG pathway bbad00450
Class: Metabolism > Metabolism of other amino acids
